# Biosynthesis of unsaturated fatty acids - Emydura macquarii macquarii (eastern short-necked turtle)
KEGG pathway emq01040
Organism: Emydura macquarii macquarii (eastern short-necked turtle) (Eukaryotes > Animals > Reptiles > Testudines)
Genes are placed on KEGG's reference pathway by orthology. The organism may not use every step.
Only part of this genome's gene assignments is listed here.
Class: Metabolism > Lipid metabolism

beta-Oxidation, peroxisome, VLCFA (module M00861, partly present):
(1) (6Z,9Z,12Z,15Z,18Z,21Z)-Tetracosahexaenoyl-CoA => (2E,6Z,9Z,12Z,15Z,18Z,21Z)-Tetracosaheptaenoyl-CoA. (6Z,9Z,12Z,15Z,18Z,21Z)-Tetracosahexaenoyl-CoA + Oxygen <=> (2E,6Z,9Z,12Z,15Z,18Z,21Z)-Tetracosaheptaenoyl-CoA + Hydrogen peroxide (R07934, EC 1.3.3.6). Catalysed by acyl-CoA oxidase: ACOX1 (137152719), ACOX3 (137160355).
(2) (2E,6Z,9Z,12Z,15Z,18Z,21Z)-Tetracosaheptaenoyl-CoA => (3R,6Z,9Z,12Z,15Z,18Z,21Z)-3-Hydroxytetracosahexaenoyl-CoA. Reaction R07935.
(3) (3R,6Z,9Z,12Z,15Z,18Z,21Z)-3-Hydroxytetracosahexaenoyl-CoA => (6Z,9Z,12Z,15Z,18Z,21Z)-3-Oxotetracosahexaenoyl-CoA. Reaction R07936.
(4) (6Z,9Z,12Z,15Z,18Z,21Z)-3-Oxotetracosahexaenoyl-CoA => (4Z,7Z,10Z,13Z,16Z,19Z)-Docosahexaenoyl-CoA. (4Z,7Z,10Z,13Z,16Z,19Z)-Docosahexaenoyl-CoA + Acetyl-CoA <=> CoA + (6Z,9Z,12Z,15Z,18Z,21Z)-3-Oxotetracosahexaenoyl-CoA (R07937, EC 2.3.1.16, 2.3.1.176). Catalysed by acetyl-CoA acyltransferase 1: ACAA1 (137165086); sterol carrier protein 2: SCP2 (137144985).
(5) New starting compound: (6Z,9Z,12Z,15Z,18Z)-Tetracosapentaenoyl-CoA => (2E,6Z,9Z,12Z,15Z,18Z)-Tetracosahexaenoyl-CoA. (6Z,9Z,12Z,15Z,18Z)-Tetracosapentaenoyl-CoA + Oxygen <=> (2E,6Z,9Z,12Z,15Z,18Z)-Tetracosahexaenoyl-CoA + Hydrogen peroxide (R07950, EC 1.3.3.6). Catalysed by acyl-CoA oxidase: ACOX1, ACOX3.
(6) (2E,6Z,9Z,12Z,15Z,18Z)-Tetracosahexaenoyl-CoA => (3R,6Z,9Z,12Z,15Z,18Z)-3-Hydroxytetracosapentaenoyl-CoA. Reaction R07951.
(7) (3R,6Z,9Z,12Z,15Z,18Z)-3-Hydroxytetracosapentaenoyl-CoA => (6Z,9Z,12Z,15Z,18Z)-3-Oxotetracosapentaenoyl-CoA. Reaction R07952.
(8) (6Z,9Z,12Z,15Z,18Z)-3-Oxotetracosapentaenoyl-CoA => (4Z,7Z,10Z,13Z,16Z)-Docosapentaenoyl-CoA. (4Z,7Z,10Z,13Z,16Z)-Docosapentaenoyl-CoA + Acetyl-CoA <=> CoA + (6Z,9Z,12Z,15Z,18Z)-3-Oxotetracosapentaenoyl-CoA (R07953, EC 2.3.1.16, 2.3.1.176). Catalysed by acetyl-CoA acyltransferase 1: ACAA1; sterol carrier protein 2: SCP2.

Further reactions:
  Palmitoyl-CoA => Hexadecanoic acid. Palmitoyl-CoA + H2O <=> CoA + Hexadecanoic acid (R01274, EC 3.1.2.2). Catalysed by acyl-coenzyme A thioesterase 7: ACOT7 (137165687).
  3-Hydroxyoctadecanoyl-CoA => (2E)-Octadecenoyl-CoA. 3-Hydroxyoctadecanoyl-CoA <=> (2E)-Octadecenoyl-CoA + H2O (R07760, EC 4.2.1.134). Catalysed by very-long-chain (3R)-3-hydroxyacyl-CoA dehydratase: HACD2 (137153823), HACD4 (137156535), HACD3 (137158034), HACD1 (137162459).
  NADPH + H+ + (2E)-Octadecenoyl-CoA => Stearoyl-CoA. (2E)-Octadecenoyl-CoA + NADPH + H+ <=> Stearoyl-CoA + NADP+ (R07761, EC 1.3.1.93). Catalysed by very-long-chain enoyl-CoA reductase: 137146858, TECR (137163263).
  Stearoyl-CoA => Oleoyl-CoA. Stearoyl-CoA + 2 Ferrocytochrome b5 + Oxygen + 2 H+ <=> Oleoyl-CoA + 2 Ferricytochrome b5 + 2 H2O (R02222, EC 1.14.19.1). Catalysed by stearoyl-CoA desaturase (Delta-9 desaturase): SCD (137146212), SCD5 (137158883).
  Oleoyl-CoA => (9Z)-Octadecenoic acid. Oleoyl-CoA + H2O <=> CoA + (9Z)-Octadecenoic acid (R08176, EC 3.1.2.2). Catalysed by acyl-coenzyme A thioesterase 7: ACOT7.
  Linoleoyl-CoA => gamma-Linolenoyl-CoA. Linoleoyl-CoA + 2 Ferrocytochrome b5 + Oxygen + 2 H+ <=> gamma-Linolenoyl-CoA + 2 Ferricytochrome b5 + 2 H2O (R03814, EC 1.14.19.3). Catalysed by acyl-CoA 6-desaturase (Delta-6 desaturase): 137148602.
  gamma-Linolenoyl-CoA => (6Z,9Z,12Z)-Octadecatrienoic acid. gamma-Linolenoyl-CoA + H2O <=> CoA + (6Z,9Z,12Z)-Octadecatrienoic acid (R08181, EC 3.1.2.2). Catalysed by acyl-coenzyme A thioesterase 7: ACOT7.
  Linoleoyl-CoA => Linoleate. Linoleoyl-CoA + H2O <=> CoA + Linoleate (R08177, EC 3.1.2.2). Catalysed by acyl-coenzyme A thioesterase 7: ACOT7.
  (9Z,12Z,15Z)-Octadecatrienoyl-CoA => (6Z,9Z,12Z,15Z)-Octadecatetraenoyl-CoA. (9Z,12Z,15Z)-Octadecatrienoyl-CoA + 2 Ferrocytochrome b5 + Oxygen + 2 H+ <=> (6Z,9Z,12Z,15Z)-Octadecatetraenoyl-CoA + 2 Ferricytochrome b5 + 2 H2O (R07933, EC 1.14.19.3). Catalysed by acyl-CoA 6-desaturase (Delta-6 desaturase): 137148602.
  (9Z,12Z,15Z)-Octadecatrienoyl-CoA => (9Z,12Z,15Z)-Octadecatrienoic acid. (9Z,12Z,15Z)-Octadecatrienoyl-CoA + H2O <=> CoA + (9Z,12Z,15Z)-Octadecatrienoic acid (R08178, EC 3.1.2.2). Catalysed by acyl-coenzyme A thioesterase 7: ACOT7.
  Oleoyl-CoA => (6Z,9Z)-Octadecadienoyl-CoA. Oleoyl-CoA + 2 Ferrocytochrome b5 + Oxygen + 2 H+ <=> (6Z,9Z)-Octadecadienoyl-CoA + 2 Ferricytochrome b5 + 2 H2O (R12167, EC 1.14.19.3). Catalysed by acyl-CoA 6-desaturase (Delta-6 desaturase): 137148602.
  Stearoyl-CoA => Octadecanoic acid. Stearoyl-CoA + H2O <=> CoA + Octadecanoic acid (R08174, EC 3.1.2.2). Catalysed by acyl-coenzyme A thioesterase 7: ACOT7.
  (9Z,12Z,15Z,18Z,21Z)-Tetracosapentaenoyl-CoA => (6Z,9Z,12Z,15Z,18Z,21Z)-Tetracosahexaenoyl-CoA. (9Z,12Z,15Z,18Z,21Z)-Tetracosapentaenoyl-CoA + 2 Ferrocytochrome b5 + Oxygen + 2 H+ <=> (6Z,9Z,12Z,15Z,18Z,21Z)-Tetracosahexaenoyl-CoA + 2 Ferricytochrome b5 + 2 H2O (R11110, EC 1.14.19.3). Catalysed by acyl-CoA 6-desaturase (Delta-6 desaturase): 137148602.
  (9Z,12Z,15Z,18Z)-Tetracosatetraenoyl-CoA => (6Z,9Z,12Z,15Z,18Z)-Tetracosapentaenoyl-CoA. (9Z,12Z,15Z,18Z)-Tetracosatetraenoyl-CoA + 2 Ferrocytochrome b5 + Oxygen + 2 H+ <=> (6Z,9Z,12Z,15Z,18Z)-Tetracosapentaenoyl-CoA + 2 Ferricytochrome b5 + 2 H2O (R11111, EC 1.14.19.3). Catalysed by acyl-CoA 6-desaturase (Delta-6 desaturase): 137148602.
  Icosenoyl-CoA => (8Z,11Z)-Icosadienoyl-CoA. Icosenoyl-CoA + 2 Ferrocytochrome b5 + Oxygen + 2 H+ <=> (8Z,11Z)-Icosadienoyl-CoA + 2 Ferricytochrome b5 + 2 H2O (R12168, EC 1.14.19.3). Catalysed by acyl-CoA 6-desaturase (Delta-6 desaturase): 137148602.
  (11Z,14Z,17Z)-Icosatrienoyl-CoA => (8Z,11Z,14Z,17Z)-Icosatetraenoyl-CoA. (11Z,14Z,17Z)-Icosatrienoyl-CoA + 2 Ferrocytochrome b5 + Oxygen + 2 H+ <=> (8Z,11Z,14Z,17Z)-Icosatetraenoyl-CoA + 2 Ferricytochrome b5 + 2 H2O (R12170, EC 1.14.19.3). Catalysed by acyl-CoA 6-desaturase (Delta-6 desaturase): 137148602.
  (11Z,14Z)-Icosadienoyl-CoA => 8,11,14-Eicosatrienoyl-CoA. (11Z,14Z)-Icosadienoyl-CoA + 2 Ferrocytochrome b5 + Oxygen + 2 H+ <=> 8,11,14-Eicosatrienoyl-CoA + 2 Ferricytochrome b5 + 2 H2O (R12171, EC 1.14.19.3). Catalysed by acyl-CoA 6-desaturase (Delta-6 desaturase): 137148602.
  Palmitoyl-CoA => Sapienoyl-CoA. Palmitoyl-CoA + 2 Ferrocytochrome b5 + Oxygen + 2 H+ <=> Sapienoyl-CoA + 2 Ferricytochrome b5 + 2 H2O (R12172, EC 1.14.19.3). Catalysed by acyl-CoA 6-desaturase (Delta-6 desaturase): 137148602.
  Palmitoyl-CoA => Palmitoleoyl-CoA. Palmitoyl-CoA + 2 Ferrocytochrome b5 + Oxygen + 2 H+ <=> Palmitoleoyl-CoA + 2 Ferricytochrome b5 + 2 H2O (R12173, EC 1.14.19.1). Catalysed by stearoyl-CoA desaturase (Delta-9 desaturase): SCD, SCD5.

Other genes on the map:
  ELOVL5 (137164598): elongation of very long chain fatty acids protein 5 [K10244; EC 2.3.1.199]
  137141868: elongation of very long chain fatty acids protein 4 [K10249; EC 2.3.1.199]
  ELOVL4 (137143062): elongation of very long chain fatty acids protein 4 [K10249; EC 2.3.1.199]
  ELOVL7 (137166995): elongation of very long chain fatty acids protein 7 [K10250; EC 2.3.1.199]
